Glycine biosynthesis in Parasphingorhabdus halotolerans

Class: Amino-acid biosynthesis. Proteins placed by automatic annotation (unreviewed entries).

Sub-pathway: glycine from L-serine
Step 1 of 1: glycine hydroxymethyltransferase (EC 2.1.2.1). Genes: glyA (HF685_00160, A0A6H2DGX2)
  (6R)-5,10-methylene-5,6,7,8-tetrahydrofolate + glycine + H2O = (6S)-5,6,7,8-tetrahydrofolate + L-serine [RHEA:15481]
